Pathway: Fructose and mannose metabolism - Paenarthrobacter aurescens
KEGG pathway aau00051
Organism: Paenarthrobacter aurescens (Prokaryotes > Bacteria > Actinomycetota > Paenarthrobacter)
The steps and any description are KEGG's general ones. This genome's genes are matched to them by orthology.
Class: Metabolism > Carbohydrate metabolism

[GDP-Man biosynthesis, Fru-6P => GDP-Man (module M01000, complete in this genome)]
Step 1: D-Fructose 6-phosphate <=> D-Mannose 6-phosphate. D-Mannose 6-phosphate <=> D-Fructose 6-phosphate (R00772, EC 5.3.1.8). Catalysed by mannose-6-phosphate isomerase: manA (AAur_1304).
Step 2: D-Mannose 6-phosphate <=> D-Mannose 1-phosphate (R01818, EC 5.4.2.8). Catalysed by phosphomannomutase: AAur_1400, manB (AAur_0836).
Step 3: D-Mannose 1-phosphate => GDP-mannose. GTP + D-Mannose 1-phosphate <=> Diphosphate + GDP-mannose (R00885, EC 2.7.7.13). Catalysed by mannose-1-phosphate guanylyltransferase: AAur_1248.

[GDP-L-Fuc biosynthesis, GDP-Man => GDP-L-Fuc (module M01016, complete in this genome)]
Step 1: GDP-mannose => GDP-4-dehydro-6-deoxy-D-mannose. GDP-mannose <=> GDP-4-dehydro-6-deoxy-D-mannose + H2O (R00888, EC 4.2.1.47). Catalysed by GDPmannose 4,6-dehydratase: gmd (AAur_4113).
Step 2: GDP-4-dehydro-6-deoxy-D-mannose => GDP-L-fucose. GDP-L-fucose + NADP+ <=> GDP-4-dehydro-6-deoxy-D-mannose + NADPH + H+ (R05692, EC 1.1.1.271). Catalysed by GDP-L-fucose synthase: AAur_4112.

[Further reactions]
- D-Fructose => D-Fructose 6-phosphate. ATP + D-Fructose <=> ADP + D-Fructose 6-phosphate (R00760, EC 2.7.1.4). Catalysed by fructokinase: AAur_pTC20246, AAur_1960, AAur_0694, AAur_0061, AAur_0414.
- D-Fructose 6-phosphate => D-Fructose 1,6-bisphosphate. ATP + D-Fructose 6-phosphate <=> ADP + D-Fructose 1,6-bisphosphate (R00756, EC 2.7.1.11). Catalysed by ATP-dependent phosphofructokinase / diphosphate-dependent phosphofructokinase: pfkA (AAur_2976).
- D-Fructose 1,6-bisphosphate => D-Fructose 6-phosphate. D-Fructose 1,6-bisphosphate + H2O <=> D-Fructose 6-phosphate + Orthophosphate (R00762, EC 3.1.3.11). Catalysed by fructose-1,6-bisphosphatase II: glpX (AAur_1302).
- D-Fructose 6-phosphate <=> D-Fructose 1,6-bisphosphate. Diphosphate + D-Fructose 6-phosphate <=> Orthophosphate + D-Fructose 1,6-bisphosphate (R00764, EC 2.7.1.90). Catalysed by ATP-dependent phosphofructokinase / diphosphate-dependent phosphofructokinase: pfkA.
- D-Fructose 1,6-bisphosphate <=> D-Glyceraldehyde 3-phosphate. D-Fructose 1,6-bisphosphate <=> Glycerone phosphate + D-Glyceraldehyde 3-phosphate (R01068, EC 4.1.2.13). Catalysed by fructose-bisphosphate aldolase, class II: fbaA (AAur_0555), AAur_1469, AAur_0352.
- D-Glyceraldehyde 3-phosphate <=> Glycerone phosphate (R01015, EC 5.3.1.1). Catalysed by triosephosphate isomerase (TIM): tpiA (AAur_2090).
- D-Fructose 1-phosphate <=> Glycerone phosphate + D-Glyceraldehyde (R02568, EC 4.1.2.13). Catalysed by fructose-bisphosphate aldolase, class II: fbaA, AAur_1469, AAur_0352.
- D-Fructose 1-phosphate => D-Fructose 1,6-bisphosphate. ATP + D-Fructose 1-phosphate <=> ADP + D-Fructose 1,6-bisphosphate (R13203, EC 2.7.1.56). Catalysed by 1-phosphofructokinase: fruK (AAur_0295), fruK (AAur_0349), fruK (AAur_0862).
- D-Fructose => D-Fructose 1-phosphate. Protein N(pi)-phospho-L-histidine + D-Fructose <=> Protein histidine + D-Fructose 1-phosphate (R03232, EC 2.7.1.202). Catalysed by fructose PTS system EIIA component: AAur_2860; fructose PTS system EIIBC or EIIC component: AAur_0294.
- Fructan => D-Fructose. Fructan(n+1) + H2O <=> D-Fructose + Fructan(n) (R00879, EC 3.2.1.80). Catalysed by fructan beta-fructosidase: AAur_0693, AAur_1401.
- L-Rhamnose <=> L-Rhamnulose (R02437, EC 5.3.1.14). Catalysed by L-rhamnose isomerase / sugar isomerase: rhaI (AAur_3715).
- L-Rhamnulose => L-Rhamnulose 1-phosphate. ATP + L-Rhamnulose <=> ADP + L-Rhamnulose 1-phosphate (R03014, EC 2.7.1.5). Catalysed by rhamnulokinase: rhaB (AAur_3717).
- D-Sorbitol <=> D-Fructose. D-Sorbitol + NAD+ <=> D-Fructose + NADH + H+ (R00875, EC 1.1.1.14). Catalysed by L-iditol 2-dehydrogenase: AAur_3587.
- alpha-D-Glucose <=> D-Fructose (R00878, EC 5.3.1.5). Catalysed by xylose isomerase: xylA (AAur_3706).
- D-Sorbitol => alpha-D-Glucose. D-Sorbitol + Oxygen <=> alpha-D-Glucose + Hydrogen peroxide (R11620, EC 1.1.3.41). Catalysed by alditol oxidase: AAur_0055.
- D-Allose 6-phosphate <=> D-Allulose 6-phosphate (R09030, EC 5.3.1.6). Catalysed by ribose 5-phosphate isomerase B: rpiB (AAur_1103), rpiB (AAur_2387), rpiB (AAur_4136).
- L-Fucose => L-Fucono-1,5-lactone. L-Fucose + NAD+ <=> L-Fucono-1,5-lactone + NADH + H+ (R08926, EC 1.1.1.122). Catalysed by D-threo-aldose 1-dehydrogenase: AAur_3798, AAur_0340.
- L-Fucono-1,5-lactone => L-Fuconate. L-Fucono-1,5-lactone + H2O <=> L-Fuconate (R10689, EC 3.1.1.120). Catalysed by L-fucono-1,5-lactonase: AAur_3796.
- L-Fuconate => 2-Dehydro-3-deoxy-L-fuconate. L-Fuconate <=> 2-Dehydro-3-deoxy-L-fuconate + H2O (R03688, EC 4.2.1.68). Catalysed by L-fuconate dehydratase: AAur_3801.
- D-Mannitol 1-phosphate <=> D-Fructose 6-phosphate. D-Mannitol 1-phosphate + NAD+ <=> D-Fructose 6-phosphate + NADH + H+ (R00758, EC 1.1.1.17). Catalysed by mannitol-1-phosphate 5-dehydrogenase: mtlD (AAur_3858).
- D-Mannitol 1-phosphate <=> Mannitol. D-Mannitol 1-phosphate + H2O <=> Mannitol + Orthophosphate (R02167, EC 3.1.3.22). Catalysed by mannitol-1-/sugar-/sorbitol-6-phosphatase: AAur_0798.
- Mannitol => D-Mannitol 1-phosphate. Protein N(pi)-phospho-L-histidine + Mannitol <=> Protein histidine + D-Mannitol 1-phosphate (R02704, EC 2.7.1.197). Catalysed by mannitol PTS system EIICBA or EIICB component: mtlA (AAur_3859).

[Modules complete in this genome]
- GDP-L-Fuc biosynthesis, GDP-Man => GDP-L-Fuc (M01016)
- GDP-Man biosynthesis, Fru-6P => GDP-Man (M01000)
